One subsystem of EMBL GEMs Streptomyces melanosporofaciens DSM 40318, a genome-scale metabolic model of Streptomyces melanosporofaciens DSM 40318: 3 reactions and 7 genes.
The model file names no subsystems; reactions are grouped by the subsystem or pathway that their identifiers have in BiGG, VMH, KEGG or MetaCyc, so a group may be only a fragment of its pathway.

1. Alcohol dehydrogenase  glycerol  NADP, EC 1.1.1.72
   D-Glyceraldehyde + H+ + NADPH -> Glycerol + NADP+  (cytosol)
   Genes: WP_093462798.1 or WP_093469804.1

2. Dihydroxyacetone kinase, EC 2.7.1.29
   ATP + Dihydroxyacetone -> ADP + Dihydroxyacetone phosphate + H+  (cytosol)
   Genes: WP_078639835.1

3. D-Glyceraldehyde dehydrogenase, EC 1.2.1.3
   D-Glyceraldehyde + H2O + NAD+ -> (R)-Glycerate + 2 H+ + NADH  (cytosol)
   Genes: WP_093459622.1 or WP_093462865.1 or WP_093466315.1 or WP_093468607.1

Genes: WP_093462798.1, WP_093469804.1, WP_078639835.1, WP_093459622.1, WP_093462865.1, WP_093466315.1, WP_093468607.1

Subsystem: Glycerolipid metabolism